Organism: Cannabis sativa. Proteins placed by automatic annotation (unreviewed entries).

Member: peptidylprolyl isomerase (EC 5.2.1.8). Genes: G4B88_017547 (A0A7J6I4C2)
  [protein]-peptidylproline (omega=180) = [protein]-peptidylproline (omega=0) [RHEA:16237]
Member: non-specific serine/threonine protein kinase (EC 2.7.11.1). Genes: evm.TU.01.1427 (A0A803NH11)
  L-seryl-[protein] + ATP = O-phospho-L-seryl-[protein] + ADP + H(+) [RHEA:17989]
  L-threonyl-[protein] + ATP = O-phospho-L-threonyl-[protein] + ADP + H(+) [RHEA:46608]
Member: non-specific serine/threonine protein kinase (EC 2.7.11.1). Genes: G4B88_007477 (A0A7J6EHF2), novel_gene_649_5bd9a17a (A0A803QTD1)
  L-threonyl-[protein] + ATP = O-phospho-L-threonyl-[protein] + ADP + H(+) [RHEA:46608]
  L-seryl-[protein] + ATP = O-phospho-L-seryl-[protein] + ADP + H(+) [RHEA:17989]
Other members. Genes: A0A126WZD3, A0A126X0F5, G4B88_021900 (A0A7J6DKB8), G4B88_025164 (A0A7J6DL68), G4B88_002934 (A0A7J6DLI8), G4B88_001083 (A0A7J6DLM8), G4B88_007900 (A0A7J6DM26), G4B88_002875 (A0A7J6DPC8), G4B88_030691 (A0A7J6DPM9), G4B88_020568 (A0A7J6DRD1), G4B88_005567 (A0A7J6DRL2), G4B88_030937 (A0A7J6DUE4), G4B88_029513 (A0A7J6DUJ0), G4B88_017375 (A0A7J6DWS5), G4B88_002152 (A0A7J6DXF6), evm.TU.04.1327 (A0A7J6DYE9), G4B88_019345 (A0A7J6DYK3), G4B88_005254 (A0A7J6DYM2), G4B88_020590 (A0A7J6E0S2), G4B88_006755 (A0A7J6E0T3), G4B88_002806 (A0A7J6E197), G4B88_010171 (A0A7J6E362), G4B88_010023 (A0A7J6E3V2), G4B88_010025 (A0A7J6E420), G4B88_024387 (A0A7J6E5A6), G4B88_018780 (A0A7J6E662), G4B88_015263 (A0A7J6E6K3), G4B88_019944 (A0A7J6E7R0), LOC115719664 (A0A7J6E8H3), G4B88_010916 (A0A7J6EAX4), G4B88_009979 (A0A7J6ECF3), LOC115709715 (A0A7J6ECZ8), G4B88_025622 (A0A7J6ED06), G4B88_017796 (A0A7J6EEL6), G4B88_008511 (A0A7J6EES4), G4B88_002832 (A0A7J6EEX4), G4B88_025124 (A0A7J6EEY4), G4B88_030286 (A0A7J6EF30), G4B88_029167 (A0A7J6EG34), evm.TU.04.1396 (A0A7J6EGK0), LOC115702657 (A0A7J6EH24), G4B88_024735 (A0A7J6EI72), G4B88_003613 (A0A7J6EJS3), G4B88_019219 (A0A7J6ELX3), evm.TU.06.343 (A0A7J6EPS0), G4B88_000620 (A0A7J6ES15), G4B88_005138 (A0A7J6ESH6), G4B88_000560 (A0A7J6ETC8), G4B88_015921 (A0A7J6EUE7), LOC115709632 (A0A7J6EVG3), LOC115697425 (A0A7J6EVJ9), G4B88_014239 (A0A7J6EWV6), G4B88_013544 (A0A7J6EYM7), G4B88_021760 (A0A7J6EYW7), G4B88_018793 (A0A7J6F0J3), G4B88_019957 (A0A7J6F0V1), G4B88_028554 (A0A7J6F1P6), G4B88_003794 (A0A7J6F286), G4B88_021518 (A0A7J6F340), G4B88_009729 (A0A7J6F3I7), G4B88_001377 (A0A7J6F757), G4B88_010718 (A0A7J6F7F2), G4B88_022066 (A0A7J6F7T7), G4B88_017750 (A0A7J6F7V1), G4B88_031368 (A0A7J6F841), G4B88_006346 (A0A7J6F8V8), LOC115706276 (A0A7J6F907), G4B88_003717 (A0A7J6F9W5), G4B88_003709 (A0A7J6FA55), G4B88_008611 (A0A7J6FC90), G4B88_003753 (A0A7J6FCC8), G4B88_028308 (A0A7J6FCM8), G4B88_000978 (A0A7J6FDF8), G4B88_003620 (A0A7J6FDI4), G4B88_021234 (A0A7J6FDY2), LOC115699435 (A0A7J6FE80), LOC115716983 (A0A7J6FFQ9), LOC115701312 (A0A7J6FH25), G4B88_012948 (A0A7J6FHT0), G4B88_012985 (A0A7J6FHW2), G4B88_013020 (A0A7J6FI06), G4B88_023244 (A0A7J6FIS2), G4B88_012245 (A0A7J6FJ04), G4B88_012237 (A0A7J6FJ73), G4B88_030502 (A0A7J6FJ91), G4B88_003263 (A0A7J6FJE1), G4B88_012723 (A0A7J6FJN5), G4B88_002960 (A0A7J6FK07), G4B88_030500 (A0A7J6FM08), G4B88_028748 (A0A7J6FN50), G4B88_024318 (A0A7J6FRA7), G4B88_018089 (A0A7J6FTH5), G4B88_030053 (A0A7J6FVE6), G4B88_031024 (A0A7J6FVQ0), G4B88_004717 (A0A7J6FW48), G4B88_020542 (A0A7J6FWM3), G4B88_017466 (A0A7J6FWY3), G4B88_015169 (A0A7J6FY10), G4B88_004971 (A0A7J6FZZ8), G4B88_015572 (A0A7J6G1E0), G4B88_002571 (A0A7J6G2U9), G4B88_020029 (A0A7J6G337), G4B88_016464 (A0A7J6G5E3), LOC115722834 (A0A7J6G5X8), G4B88_006870 (A0A7J6G679), G4B88_025428 (A0A7J6G8R5), G4B88_024844 (A0A7J6G8V0), G4B88_010543 (A0A7J6GAK7), G4B88_008716 (A0A7J6GC74), G4B88_001932 (A0A7J6GCH1), G4B88_001912 (A0A7J6GCH7), G4B88_028260 (A0A7J6GDK8), G4B88_029823 (A0A7J6GDS6), G4B88_001955 (A0A7J6GEF7), G4B88_011125 (A0A7J6GGD0), G4B88_009424 (A0A7J6GGT8), G4B88_011295 (A0A7J6GHG3), G4B88_010117 (A0A7J6GJ38), G4B88_021675 (A0A7J6GJ44), G4B88_011381 (A0A7J6GJU7), G4B88_002020 (A0A7J6GKB3), G4B88_003769 (A0A7J6GM22), G4B88_030972 (A0A7J6GMC8), G4B88_030981 (A0A7J6GMD0), G4B88_028512 (A0A7J6GNU2), G4B88_007082 (A0A7J6GPC6), G4B88_000240 (A0A7J6GPJ5), G4B88_026595 (A0A7J6GQY2), G4B88_027097 (A0A7J6GSJ7), G4B88_031078 (A0A7J6GSN1), G4B88_020214 (A0A7J6GTX6), G4B88_011989 (A0A7J6GUF6), G4B88_024696 (A0A7J6GW12), G4B88_011878 (A0A7J6GWG9), G4B88_029653 (A0A7J6GWS7), LOC115718652 (A0A7J6GYC0), G4B88_021842 (A0A7J6GYV7), LOC115723577 (A0A7J6GZQ7), G4B88_021505 (A0A7J6H044), LOC115713809 (A0A7J6H0I4), G4B88_028909 (A0A7J6H196), G4B88_003108 (A0A7J6H2I0), G4B88_006510 (A0A7J6H3B6), LOC115704805 (A0A7J6H3G5), G4B88_024330 (A0A7J6H516), G4B88_024423 (A0A7J6H580), G4B88_015717 (A0A7J6H6C2), G4B88_015713 (A0A7J6H6D5), G4B88_030601 (A0A7J6H6N4), G4B88_030641 (A0A7J6H6R8), G4B88_016505 (A0A7J6H7V6), G4B88_016588 (A0A7J6H9K4), G4B88_007529 (A0A7J6H9M9), G4B88_005353 (A0A7J6HAW9), G4B88_005363 (A0A7J6HAX8), G4B88_028956 (A0A7J6HET5), G4B88_025913 (A0A7J6HFB0), G4B88_026027 (A0A7J6HH94), G4B88_018548 (A0A7J6HI61), G4B88_010947 (A0A7J6HJQ4), G4B88_010957 (A0A7J6HJR0), G4B88_002805 (A0A7J6HJS0), G4B88_020671 (A0A7J6HLC1), evm.TU.10.261 (A0A7J6HP12), G4B88_009000 (A0A7J6HPF2), G4B88_009002 (A0A7J6HPF5), G4B88_009069 (A0A7J6HPN2), G4B88_010237 (A0A7J6HQ44), G4B88_027593 (A0A7J6HR11), G4B88_019715 (A0A7J6HRT9), G4B88_008956 (A0A7J6HS29), G4B88_023607 (A0A7J6HUY0), G4B88_023677 (A0A7J6HV44), G4B88_004120 (A0A7J6HWN2), G4B88_022542 (A0A7J6HX85), G4B88_022493 (A0A7J6HYC9), G4B88_018686 (A0A7J6HYG4), G4B88_019448 (A0A7J6HZH4), G4B88_019440 (A0A7J6HZJ8), G4B88_013808 (A0A7J6I096), G4B88_013844 (A0A7J6I0I8), G4B88_000730 (A0A7J6I288), G4B88_017516 (A0A7J6I382), G4B88_017535 (A0A7J6I3E7), G4B88_017625 (A0A7J6I3M0), G4B88_017687 (A0A7J6I4Q1), G4B88_017500 (A0A7J6I4Q9), G4B88_017541 (A0A7J6I4T6), G4B88_010234 (A0A7J6I5B5), G4B88_017572 (A0A7J6I5Y3), G4B88_012513 (A0A7J6I6S9), G4B88_008138 (A0A7J6I7A7), G4B88_010232 (A0A7J6I7Y3), G4B88_002600 (A0A7J6I864), G4B88_002612 (A0A7J6I9S7), G4B88_014868 (A0A7J6I9X6), G4B88_005910 (A0A7J6IAA7), G4B88_014415 (A0A7J6IAC6), G4B88_002553 (A0A7J6IAK8), G4B88_006049 (A0A7J6IAP4), G4B88_014862 (A0A7J6IAU1), G4B88_006198 (A0A7J6IB39), G4B88_014864 (A0A7J6IBF7), evm.TU.01.101 (A0A803NF86), LOC115720808 (A0A803NKP0), LOC115697395 (A0A803NLD6), evm.TU.01.2525 (A0A803NLI4), evm.TU.01.257 (A0A803NLP8), evm.TU.01.2762 (A0A803NMJ5), evm.TU.01.2850 (A0A803NMV6), evm.TU.01.2859 (A0A803NMW5), evm.TU.01.2918 (A0A803NN33), evm.TU.01.344 (A0A803NNQ8), evm.TU.01.371 (A0A803NNU9), LOC115703165 (A0A803NP64), LOC115722643 (A0A803NQG9), evm.TU.01.758 (A0A803NQN7), evm.TU.01.774 (A0A803NQR2), evm.TU.02.1227 (A0A803NSR9), evm.TU.02.1413 (A0A803NTI7), evm.TU.02.1748 (A0A803NUX2), evm.TU.02.1827 (A0A803NV95), LOC115705937 (A0A803NWG6), evm.TU.02.2388 (A0A803NXG1), evm.TU.02.2708 (A0A803NYH1), evm.TU.02.2734 (A0A803NYK0), evm.TU.02.2832 (A0A803NYW9), evm.TU.02.3099 (A0A803P005), evm.TU.02.333 (A0A803P0M2), LOC115706781 (A0A803P0M6), evm.TU.02.485 (A0A803P1A4), LOC115703837 (A0A803P1N2), evm.TU.02.60 (A0A803P1S3), evm.TU.03.1169 (A0A803P488), evm.TU.03.1565 (A0A803P5S7), evm.TU.03.2061 (A0A803P7S3), LOC115713034 (A0A803PDC5), evm.TU.04.1556 (A0A803PDK7), evm.TU.04.1641 (A0A803PDY2), evm.TU.04.1700 (A0A803PE65), LOC115713939 (A0A803PEA0), LOC115712053 (A0A803PEA5), evm.TU.04.1742 (A0A803PEC6), evm.TU.04.1755 (A0A803PEF1), LOC115712089 (A0A803PEJ1), LOC115714112 (A0A803PEN0), LOC115715219 (A0A803PEW6), evm.TU.04.1958 (A0A803PF64), LOC115714454 (A0A803PF87), evm.TU.04.2033 (A0A803PFE9), LOC115715137 (A0A803PFW0), LOC115712916 (A0A803PFW1), LOC115714737 (A0A803PG70), LOC115712820 (A0A803PGX3), LOC115712505 (A0A803PIV9), LOC115712328 (A0A803PJ14), LOC115713074 (A0A803PJ84), LOC115716249 (A0A803PJU4), evm.TU.05.1949 (A0A803PNL2), LOC115717109 (A0A803PP73), evm.TU.05.2139 (A0A803PPH3), LOC115716387 (A0A803PQH2), LOC115716081 (A0A803PQI0), evm.TU.05.800 (A0A803PRX5), LOC115721263 (A0A803PT31), LOC115718686 (A0A803PUI1), evm.TU.06.1501 (A0A803PUS2), evm.TU.06.1583 (A0A803PV39), evm.TU.06.1963 (A0A803PWK0), evm.TU.06.1964 (A0A803PWK1), evm.TU.07.1070 (A0A803Q159), evm.TU.07.1670 (A0A803Q3I4), evm.TU.07.1747 (A0A803Q3R9), evm.TU.07.1750 (A0A803Q3S3), evm.TU.07.1785 (A0A803Q3W1), LOC115723338 (A0A803Q6N2), evm.TU.07.999 (A0A803Q7A3), evm.TU.08.1569 (A0A803Q938), evm.TU.08.1618 (A0A803Q993), evm.TU.08.1629 (A0A803Q9A5), evm.TU.08.1836 (A0A803Q9Y5), LOC115695826 (A0A803QCE6), LOC115697182 (A0A803QD52), evm.TU.09.155 (A0A803QET2), evm.TU.09.1601 (A0A803QEZ0), evm.TU.09.21 (A0A803QFE9), evm.TU.10.1389 (A0A803QJJ8), evm.TU.10.1530 (A0A803QK19), LOC115699140 (A0A803QML8), evm.TU.10.2222 (A0A803QMM3), LOC115699162 (A0A803QN12), LOC115701282 (A0A803QN20), evm.TU.10.504 (A0A803QP35), novel_gene_1226_5bd9a17a (A0A803QWM8), novel_gene_170_5bd9a17a (A0A803QYT0), novel_gene_1663_5bd9a17a (A0A803QZ29), novel_gene_2851_5bd9a17a (A0A803R615), LOC115715970 (A0A803R634), novel_gene_3025_5bd9a17a (A0A803R783), LOC115706378 (A0A803R7H1), LOC115701490 (A0A803R9M3), novel_gene_48_5bd9a17a (A0A803RC66), novel_gene_53_5bd9a17a (A0A803RCH5), evm.TU.04.2184 (A0AB40E556), LOC115716581 (A0AB40E612), LOC115697366 (A0AB40E723), LOC115714327 (A0AB40E859), evm.TU.01.2020 (A0AB40E8V9), evm.TU.05.165 (A0AB40E9B5), LOC115704852 (A0AB40E9I5), evm.TU.08.1323 (A0AB40EAC6), evm.TU.07.254 (A0AB40EAF7), evm.TU.01.2748 (A0AB40EAY5), LOC115699478 (A0AB40EBW2), evm.TU.08.158 (A0ACM8RGT2), evm.TU.04.152 (A0ACM8RGT4)

Pathway: protein ubiquitination (protein modification) in Cannabis sativa.
